# Diabetic cardiomyopathy - Chionomys nivalis (European snow vole)
KEGG pathway cnl05415
Organism: Chionomys nivalis (European snow vole) (Eukaryotes > Animals > Mammals > Rodents)
The steps and any description are KEGG's general ones. This genome's genes are matched to them by orthology.
Only part of this genome's gene assignments is listed here.
Class: Human Diseases > Cardiovascular disease

Diabetic cardiomyopathy has been defined as left ventricular dysfunction that occurs among patients with diabetes mellitus independent of a recognized cause such as coronary artery disease or hypertension. The pathogenesis of diabetic cardiomyopathy broadly involves hyperglycemia, increased circulating fatty acids, and insulin resistance contributing to reactive oxygen species (ROS) generation, mitochondrial dysfunction, impaired calcium metabolism, Renin-Angiotensin System (RAS) activation, and altered substrate metabolism. These effects result in cardiac fibrosis, hypertrophy, cardiomyocyte death, contractile dysfunction, endothelial cell damage and eventually heart failure. In the process of cardiac fibrosis, cardiac fibroblasts are the final effector cell.

## Interactions and regulation (reference wiring, genes placed by orthology)
Key: -> activation, -| inhibition, => induced expression, =| repressed expression, --- binding, -+- dissociation, ..> indirect effect, -/- lost interaction, ... state change.
UDP-N-acetyl-alpha-D-glucosamine -> Camk2b group (Camk2b, Camk2g, Camk2a, Camk2d); Tnni3; Pln
UDP-N-acetyl-alpha-D-glucosamine -| Sp1
Camk2b group -> Ryr2
Sp1 -> Atp2a2/Atp2a3/Atp2a1 (indirect effect)
Prkcb -> Nfkb1/Rela (indirect effect)
Nfkb1/Rela => Mmp2; Col1a2/Col1a1; Tgfb1/Tgfb2/Tgfb3
Nfkb1/Rela -> Agt (indirect effect)
[Protein]-N(epsilon)-(carboxymethyl)lysine/[Protein]-N(epsilon)-(carboxyethyl)lysine/[Protein]-pyrraline -> Nfkb1/Rela (indirect effect)
[Protein]-N(epsilon)-(carboxymethyl)lysine/[Protein]-N(epsilon)-(carboxyethyl)lysine/[Protein]-pyrraline -> Ager
Ager -> Mapk12 group (Mapk12, Mapk11, Mapk14, Mapk13); the complex of Cybb + 130863597 [CYBA] + Ncf2 + Rac1/Rac2 + Ncf4; Nfkb1/Rela; Mapk8/Mapk10/Mapk9 (indirect effect)
Hydrogen peroxide/Superoxide -> Nfkb1/Rela (indirect effect)
Agtr1/130885854 [AGTR1] -> the complex of Cybb + 130863597 [CYBA] + Ncf2 + Rac1/Rac2 + Ncf4 (indirect effect)
Fatty acid -> Ppara
Ppara => Cpt1b; Pdk3/Pdk2/Pdk4; Cd36
Ins -> Insr
Insr -> Irs1 (phosphorylation)
Irs1 -/- Pik3ca group (Pik3ca, Pik3cb, Pik3cd, Pik3r2, Pik3r3, Pik3r1)
Pik3ca group -/- Phosphatidylinositol-3,4,5-trisphosphate
Phosphatidylinositol-3,4,5-trisphosphate -> Akt2/Akt3/Akt1
Akt2/Akt3/Akt1 -> Mtor (indirect effect)
Akt2/Akt3/Akt1 -> Tbc1d4 (phosphorylation)
Akt2/Akt3/Akt1 -/- Gsk3b
Gsk3b -| Gys1/Gys2 (phosphorylation)
Gys1/Gys2 -> Starch
N-Acylsphingosine -> Prkca/Prkcd; Ptpa; Ppp1cc/Ppp1ca/Ppp1cb; Ctsd; Prkcz
Prkca/Prkcd -| Irs1 (phosphorylation)
Pdk3/Pdk2/Pdk4 -| Pdha1/Pdha2/Pdhb
Hydrogen peroxide -> Vdac1 group (Vdac1, Vdac2, Vdac3, Ppif, 130876349 [SLC25A4S])
Hydrogen peroxide/Superoxide -> Prkca/Prkcb/Prkcg (indirect effect)
Prkca/Prkcb/Prkcg -| Nos3 (indirect effect)
Nos3 -> Nitric oxide
UDP-N-acetyl-alpha-D-glucosamine -| Nos3
Parp1 -| 130867551 [GAPDH] group (130867551 [GAPDH], 130874412 [GAPDH], 130874741 [GAPDH], 130877244 [GAPDH], 130888020 [GAPDH])
Tgfb1/Tgfb2/Tgfb3 -> Tgfbr1/Tgfbr2
Tgfbr1/Tgfbr2 -> Smad2/Smad3/130874603 [SMAD2]
Smad2/Smad3/130874603 [SMAD2] => Tgfb1/Tgfb2/Tgfb3; Col1a2/Col1a1; Mmp2
Angiotensin II -> Agtr1/130885854 [AGTR1]
Agtr1/130885854 [AGTR1] -> Plcb3 group (Plcb3, Plcb4, Plcb1, Plcb2) (indirect effect)
D-Glucose -> Prkcb (indirect effect)
Prkcb -> Tgfb1/Tgfb2/Tgfb3; Col1a2/Col1a1; Mmp2 (indirect effect)
Diacylglycerol -> Plcb3 group; Prkcb
D-Glucose -| G6pd (indirect effect)
G6pd -/- NADPH
Gsr -/- Glutathione

## Genes
G6pd (130867267): glucose-6-phosphate 1-dehydrogenase [K00036; EC 1.1.1.49, 1.1.1.363]
130867551: glyceraldehyde-3-phosphate dehydrogenase-like [K00134; EC 1.2.1.12]
130874412: glyceraldehyde-3-phosphate dehydrogenase [K00134; EC 1.2.1.12]
130874741: glyceraldehyde-3-phosphate dehydrogenase-like [K00134; EC 1.2.1.12]
130877244: glyceraldehyde-3-phosphate dehydrogenase-like [K00134; EC 1.2.1.12]
130888020: glyceraldehyde-3-phosphate dehydrogenase [K00134; EC 1.2.1.12]
Pdha1 (130867301): pyruvate dehydrogenase E1 component subunit alpha [K00161; EC 1.2.4.1]
Pdha2 (130890181): pyruvate dehydrogenase E1 component subunit alpha [K00161; EC 1.2.4.1]
Pdhb (130875170): pyruvate dehydrogenase E1 component subunit beta [K00162; EC 1.2.4.1]
Sdha (130887599): succinate dehydrogenase (ubiquinone) flavoprotein subunit [K00234; EC 1.3.5.1]
Sdhb (130884155): succinate dehydrogenase (ubiquinone) iron-sulfur subunit [K00235; EC 1.3.5.1]
Sdhc (130874567): succinate dehydrogenase (ubiquinone) cytochrome b560 subunit [K00236]
Sdhd (130872583): succinate dehydrogenase (ubiquinone) membrane anchor subunit [K00237]
Gsr (130863040): glutathione reductase (NADPH) [K00383; EC 1.8.1.7]
130888576: ubiquinol-cytochrome c reductase cytochrome c1 subunit [K00413]
130873895: ubiquinol-cytochrome c reductase core subunit 1 [K00414]
130880447: ubiquinol-cytochrome c reductase core subunit 2 [K00415]
130883686: ubiquinol-cytochrome c reductase subunit 6 [K00416]
130877804: cytochrome b-c1 complex subunit 8 [K00418]
130875523: ubiquinol-cytochrome c reductase subunit 9 [K00419]
Gys1 (130868984): glycogen synthase [K00693; EC 2.4.1.11]
Gys2 (130877890): glycogen synthase [K00693; EC 2.4.1.11]
Gfpt1 (130875015): glutamine---fructose-6-phosphate transaminase (isomerizing) [K00820; EC 2.6.1.16]
Gfpt2 (130877430): glutamine---fructose-6-phosphate transaminase (isomerizing) [K00820; EC 2.6.1.16]
Pdk3 (130867298): pyruvate dehydrogenase kinase 2/3/4 [K00898; EC 2.7.11.2]
Pdk2 (130878306): pyruvate dehydrogenase kinase 2/3/4 [K00898; EC 2.7.11.2]
Pdk4 (130883062): pyruvate dehydrogenase kinase 2/3/4 [K00898; EC 2.7.11.2]
Pik3ca (130865845): phosphatidylinositol-4,5-bisphosphate 3-kinase catalytic subunit alpha/beta/delta [K00922; EC 2.7.1.153]
Pik3cb (130873443): phosphatidylinositol-4,5-bisphosphate 3-kinase catalytic subunit alpha/beta/delta [K00922; EC 2.7.1.153]
Pik3cd (130883854): phosphatidylinositol-4,5-bisphosphate 3-kinase catalytic subunit alpha/beta/delta [K00922; EC 2.7.1.153]
Ctsd (130880229): cathepsin D [K01379; EC 3.4.23.5]
Mmp2 (130863516): matrix metalloproteinase-2 (gelatinase A) [K01398; EC 3.4.24.24]
130881762: F-type H+-transporting ATPase subunit b [K02127]
Atp5pb (130889769): F-type H+-transporting ATPase subunit b [K02127]
130863544: ATP synthase F(0) complex subunit C1, mitochondrial-like [K02128]
130861895: F-type H+-transporting ATPase subunit alpha [K02132]
Atp5f1a (130886871): F-type H+-transporting ATPase subunit alpha [K02132]
Atp5f1b (130866556): F-type H+-transporting ATPase subunit beta [K02133; EC 7.1.2.2]
Atp5f1d (130875375): F-type H+-transporting ATPase subunit delta [K02134]
130869511: F-type H+-transporting ATPase subunit epsilon [K02135]
Atp5f1e (130881767): F-type H+-transporting ATPase subunit epsilon [K02135]
130885900: F-type H+-transporting ATPase subunit gamma [K02136]
Atp5po (130872278): F-type H+-transporting ATPase subunit O [K02137]
Atp5pd (130877945): F-type H+-transporting ATPase subunit d [K02138]
Nfkb1 (130889425): nuclear factor NF-kappa-B p105 subunit [K02580]
Pik3r2 (130862594): phosphoinositide-3-kinase regulatory subunit alpha/beta/delta [K02649]
Pik3r3 (130883455): phosphoinositide-3-kinase regulatory subunit alpha/beta/delta [K02649]
Pik3r1 (130887180): phosphoinositide-3-kinase regulatory subunit alpha/beta/delta [K02649]
Prkca (130876971): classical protein kinase C alpha type [K02677; EC 2.7.11.13]
Gsk3b (130871057): glycogen synthase kinase 3 beta [K03083; EC 2.7.11.26]
Ndufs1 (130866539): NADH dehydrogenase (ubiquinone) Fe-S protein 1 [K03934; EC 7.1.1.2]
Ndufs2 (130875192): NADH dehydrogenase (ubiquinone) Fe-S protein 2 [K03935; EC 7.1.1.2]
Ndufs3 (130881134): NADH dehydrogenase (ubiquinone) Fe-S protein 3 [K03936; EC 7.1.1.2]
Ndufs4 (130887432): NADH dehydrogenase (ubiquinone) Fe-S protein 4 [K03937]
Ndufs6 (130887369): NADH dehydrogenase (ubiquinone) Fe-S protein 6 [K03939]
130867940: NADH dehydrogenase (ubiquinone) Fe-S protein 8 [K03941; EC 7.1.1.2]
Ndufs8 (130879636): NADH dehydrogenase (ubiquinone) Fe-S protein 8 [K03941; EC 7.1.1.2]
Ndufv1 (130880721): NADH dehydrogenase (ubiquinone) flavoprotein 1 [K03942; EC 7.1.1.2]
Ndufv2 (130870482): NADH dehydrogenase (ubiquinone) flavoprotein 2 [K03943; EC 7.1.1.2]
Ndufv3 (130862353): NADH dehydrogenase (ubiquinone) flavoprotein 3 [K03944]
Ndufa1 (130867671): NADH dehydrogenase (ubiquinone) 1 alpha subcomplex subunit 1 [K03945]
130875046: NADH dehydrogenase (ubiquinone) 1 alpha subcomplex subunit 1 [K03945]
Ndufa2 (130886596): NADH dehydrogenase (ubiquinone) 1 alpha subcomplex subunit 2 [K03946]
130866605: NADH dehydrogenase [ubiquinone] 1 alpha subcomplex subunit 5-like [K03949]
Ndufa6 (130888378): NADH dehydrogenase (ubiquinone) 1 alpha subcomplex subunit 6 [K03950]
Ndufa8 (130864636): NADH dehydrogenase (ubiquinone) 1 alpha subcomplex subunit 8 [K03952]
Ndufa9 (130877352): NADH dehydrogenase (ubiquinone) 1 alpha subcomplex subunit 9 [K03953]
130867437: NADH dehydrogenase (ubiquinone) 1 alpha subcomplex subunit 10 [K03954]
Ndufa10 (130869413): NADH dehydrogenase (ubiquinone) 1 alpha subcomplex subunit 10 [K03954]
Ndufab1 (130880801): acyl carrier protein, mitochondrial [K03955]
Ndufb2 (130878752): NADH dehydrogenase (ubiquinone) 1 beta subcomplex subunit 2 [K03958]
Ndufb3 (130866801): NADH dehydrogenase (ubiquinone) 1 beta subcomplex subunit 3 [K03959]
Ndufb5 (130866062): NADH dehydrogenase (ubiquinone) 1 beta subcomplex subunit 5 [K03961]
130867618: NADH dehydrogenase (ubiquinone) 1 beta subcomplex subunit 5 [K03961]
Ndufb7 (130863486): NADH dehydrogenase (ubiquinone) 1 beta subcomplex subunit 7 [K03963]
Ndufb8 (130879349): NADH dehydrogenase (ubiquinone) 1 beta subcomplex subunit 8 [K03964]
Ndufb9 (130888356): NADH dehydrogenase (ubiquinone) 1 beta subcomplex subunit 9 [K03965]
Ndufb10 (130878730): NADH dehydrogenase (ubiquinone) 1 beta subcomplex subunit 10 [K03966]
130885142: NADH dehydrogenase (ubiquinone) 1 beta subcomplex subunit 10 [K03966]
Ndufc1 (130865876): NADH dehydrogenase (ubiquinone) 1 subunit C1 [K03967]
Agtr1 (130865968): angiotensin II receptor type 1 [K04166]
130885854: angiotensin II receptor type 1 [K04166]
Tgfbr2 (130873049): TGF-beta receptor type-2 [K04388; EC 2.7.11.30]
Rac1 (130871553): Ras-related C3 botulinum toxin substrate 1 [K04392]
Mapk8 (130874297): mitogen-activated protein kinase 8/9/10 (c-Jun N-terminal kinase) [K04440; EC 2.7.11.24]
Mapk10 (130875479): mitogen-activated protein kinase 8/9/10 (c-Jun N-terminal kinase) [K04440; EC 2.7.11.24]
Mapk9 (130876768): mitogen-activated protein kinase 8/9/10 (c-Jun N-terminal kinase) [K04440; EC 2.7.11.24]
Mapk12 (130888470): p38 MAP kinase [K04441; EC 2.7.11.24]
Mapk11 (130888694): p38 MAP kinase [K04441; EC 2.7.11.24]
Mapk14 (130890476): p38 MAP kinase [K04441; EC 2.7.11.24]
Mapk13 (130890636): p38 MAP kinase [K04441; EC 2.7.11.24]
Akt2 (130862153): RAC serine/threonine-protein kinase [K04456; EC 2.7.11.1]
Akt3 (130874822): RAC serine/threonine-protein kinase [K04456; EC 2.7.11.1]
Akt1 (130882484): RAC serine/threonine-protein kinase [K04456; EC 2.7.11.1]
130874603: mothers against decapentaplegic homolog 2 [K04500]
Smad2 (130886841): mothers against decapentaplegic homolog 2 [K04500]
Camk2b (130875433): calcium/calmodulin-dependent protein kinase (CaM kinase) II [K04515; EC 2.7.11.17]
Camk2g (130884638): calcium/calmodulin-dependent protein kinase (CaM kinase) II [K04515; EC 2.7.11.17]
Camk2a (130886462): calcium/calmodulin-dependent protein kinase (CaM kinase) II [K04515; EC 2.7.11.17]
Camk2d (130889692): calcium/calmodulin-dependent protein kinase (CaM kinase) II [K04515; EC 2.7.11.17]
Ins (130880751): insulin [K04526]
Insr (130870894): insulin receptor [K04527; EC 2.7.10.1]
Tgfbr1 (130887801): TGF-beta receptor type-1 [K04674; EC 2.7.11.30]
Sp1 (130888676): transcription factor Sp1 [K04684]
Rela (130880360): transcription factor p65 [K04735]
Ryr2 (130885951): ryanodine receptor 2 [K04962]
Pln (130869503): phospholamban [K05852]
Atp2a2 (130870717): P-type Ca2+ transporter type 2A [K05853; EC 7.2.2.10]
Atp2a3 (130877297): P-type Ca2+ transporter type 2A [K05853; EC 7.2.2.10]
Atp2a1 (130879162): P-type Ca2+ transporter type 2A [K05853; EC 7.2.2.10]
Plcb3 (130879697): phosphatidylinositol phospholipase C, beta [K05858; EC 3.1.4.11]
Plcb4 (130881153): phosphatidylinositol phospholipase C, beta [K05858; EC 3.1.4.11]
Plcb1 (130881178): phosphatidylinositol phospholipase C, beta [K05858; EC 3.1.4.11]
Plcb2 (130881701): phosphatidylinositol phospholipase C, beta [K05858; EC 3.1.4.11]
Vdac1 (130878241): voltage-dependent anion channel protein 1 [K05862]
130876349: ADP/ATP translocase 2-like [K05863]
Prkcd (130874379): novel protein kinase C delta type [K06068; EC 2.7.11.13]
Col1a2 (130874445): collagen type I alpha [K06236]
Col1a1 (130877206): collagen type I alpha [K06236]
Cd36 (130867030): CD36 antigen [K06259]
Ppp1cc (130871236): serine/threonine-protein phosphatase PP1 catalytic subunit [K06269; EC 3.1.3.16]
Ppp1ca (130880331): serine/threonine-protein phosphatase PP1 catalytic subunit [K06269; EC 3.1.3.16]
Ppp1cb (130881747): serine/threonine-protein phosphatase PP1 catalytic subunit [K06269; EC 3.1.3.16]
Slc2a4 (130877231): MFS transporter, SP family, solute carrier family 2 (facilitated glucose transporter), member 4 [K07191]
Mtor (130883329): serine/threonine-protein kinase mTOR [K07203; EC 2.7.11.1]
Ppara (130888710): peroxisome proliferator-activated receptor alpha [K07294]
130867334: MFS transporter, SP family, solute carrier family 2 (facilitated glucose transporter), member 1 [K07299]
Slc2a1 (130884063): MFS transporter, SP family, solute carrier family 2 (facilitated glucose transporter), member 1 [K07299]
Rac2 (130888627): Ras-related C3 botulinum toxin substrate 2 [K07860]
130863597: cytochrome b-245, alpha polypeptide [K08009]
Ncf2 (130874509): neutrophil cytosolic factor 2 [K08010]
Ncf4 (130888783): neutrophil cytosolic factor 4 [K08012]
Cpt2 (130883728): carnitine O-palmitoyltransferase 2 [K08766; EC 2.3.1.21]
Ppif (130874696): peptidyl-prolyl isomerase F (cyclophilin D) [K09565; EC 5.2.1.8]
Agt (130863902): angiotensinogen [K09821]
Ndufb11 (130867947): NADH dehydrogenase (ubiquinone) 1 beta subcomplex subunit 11 [K11351]
Ndufa12 (130866525): NADH dehydrogenase (ubiquinone) 1 alpha subcomplex subunit 12 [K11352]
Ndufa13 (130862790): NADH dehydrogenase (ubiquinone) 1 alpha subcomplex subunit 13 [K11353]
Tnni3 (130869944): troponin I, cardiac muscle [K12044]
Nos3 (130875673): nitric-oxide synthase, endothelial [K13242; EC 1.14.13.39]
Tgfb1 (130870486): transforming growth factor beta-1 [K13375]
Tgfb2 (130874758): transforming growth factor beta-2 [K13376]
Tgfb3 (130882534): transforming growth factor beta-3 [K13377]
Vdac2 (130884660): voltage-dependent anion channel protein 2 [K15040]
Vdac3 (130862787): voltage-dependent anion channel protein 3 [K15041]
Irs1 (130867495): insulin receptor substrate 1 [K16172]
Ptpa (130864557): serine/threonine-protein phosphatase 2A activator [K17605]
Tbc1d4 (130884875): TBC1 domain family member 4 [K17902]
Prkcz (130883393): atypical protein kinase C zeta type [K18952; EC 2.7.11.13]
Cpt1b (130888591): carnitine O-palmitoyltransferase 1, muscle isoform [K19523; EC 2.3.1.21]
Prkcb (130879156): classical protein kinase C beta type [K19662; EC 2.7.11.13]
Prkcg (130869888): classical protein kinase C gamma type [K19663; EC 2.7.11.13]
Ager (130862207): receptor for advanced glycosylation end products [K19722]
Cybb (130868159): NADPH oxidase 2 [K21421; EC 1.-.-.-]
Mpc1 (130870379): mitochondrial pyruvate carrier 1 [K22138]
130873087: mitochondrial pyruvate carrier 1 [K22138]
Smad3 (130872473): mothers against decapentaplegic homolog 3 [K23605]
Parp1 (130874633): poly [ADP-ribose] polymerase 1 [K24070; EC 2.4.2.30]
